Organism: Sus scrofa

Receptors in cell-cell communication lists:
1. GALR1: listed by ConnectomeDB2025; inferred from the human pair; PMID 15944009
2. GALR2: listed by ConnectomeDB2025; inferred from the human pair; PMID 15944009
3. GALR3: listed by ConnectomeDB2025; inferred from the human pair; PMID 15944009

Ligand: GALP
Protein name: Galanin-like peptide